# Oxidative phosphorylation - Prodigiosinella confusarubida ATCC 39006
KEGG pathway serq00190
Organism: Prodigiosinella confusarubida ATCC 39006 (Prokaryotes > Bacteria > Enterobacteria > Prodigiosinella)
Genes are placed on KEGG's reference pathway by orthology. The organism may not use every step.
Class: Metabolism > Energy metabolism

[Reactions]
  Succinate + Quinone => Fumarate + Hydroquinone. Quinone + Succinate <=> Hydroquinone + Fumarate (R02164, EC 1.3.5.1). Catalysed by succinate dehydrogenase flavoprotein subunit: CWC46_18105; succinate dehydrogenase iron-sulfur subunit: sdhB (CWC46_18100); succinate dehydrogenase cytochrome b subunit: CWC46_18115; succinate dehydrogenase membrane anchor subunit: sdhD (CWC46_18110); succinate dehydrogenase flavoprotein subunit: CWC46_05220; succinate dehydrogenase iron-sulfur subunit: CWC46_05215; succinate dehydrogenase subunit C: CWC46_05210; succinate dehydrogenase subunit D: CWC46_05205.
  Ubiquinone + NADH + H+ => Ubiquinol + NAD+. Ubiquinone + NADH + H+ + 4 H+ <=> Ubiquinol + NAD+ + 4 H+ (R11945, EC 7.1.1.2). Catalysed by NADH-quinone oxidoreductase subunit A: CWC46_10445; NADH-quinone oxidoreductase subunit B: CWC46_10450; NADH-quinone oxidoreductase subunit E: CWC46_10460; NADH-quinone oxidoreductase subunit F: CWC46_10465; NADH-quinone oxidoreductase subunit G: CWC46_10470; NADH-quinone oxidoreductase subunit H: CWC46_10475; NADH-quinone oxidoreductase subunit I: CWC46_10480; NADH-quinone oxidoreductase subunit J: CWC46_10485; NADH-quinone oxidoreductase subunit K: CWC46_10490; NADH-quinone oxidoreductase subunit L: CWC46_10495; NADH-quinone oxidoreductase subunit M: CWC46_10500; NADH-quinone oxidoreductase subunit N: CWC46_10505; NADH-quinone oxidoreductase subunit C/D: CWC46_10455.

[Other genes on the map]
  CWC46_11855: NAD(P)/FAD-dependent oxidoreductase [K03885; EC 1.6.5.9]
  CWC46_19000: protoheme IX farnesyltransferase [K02257; EC 2.5.1.141]
  CWC46_18995: cytochrome o ubiquinol oxidase subunit IV [K02300]
  CWC46_18990: cytochrome o ubiquinol oxidase subunit III [K02299]
  CWC46_18985: cytochrome o ubiquinol oxidase subunit I [K02298; EC 7.1.1.3]
  CWC46_18980: cytochrome o ubiquinol oxidase subunit II [K02297; EC 7.1.1.3]
  CWC46_18075: cytochrome bd-I ubiquinol oxidase subunit I [K00425; EC 7.1.1.7]
  cydB (CWC46_18070): cytochrome d ubiquinol oxidase subunit II [K00426; EC 7.1.1.7]
  CWC46_18065: cytochrome bd-I oxidase subunit CydX [K00424; EC 7.1.1.7]
  CWC46_13670: alternate F1F0 ATPase, F1 subunit alpha [K02111; EC 7.1.2.2, 7.2.2.1]
  atpA (CWC46_02540): F0F1 ATP synthase subunit alpha [K02111; EC 7.1.2.2, 7.2.2.1]
  CWC46_13705: ATP synthase subunit beta [K02112; EC 7.1.2.2, 7.2.2.1]
  atpD (CWC46_02550): F0F1 ATP synthase subunit beta [K02112; EC 7.1.2.2, 7.2.2.1]
  CWC46_13665: F0F1 ATP synthase subunit gamma [K02115]
  CWC46_02545: F0F1 ATP synthase subunit gamma [K02115]
  CWC46_02535: F0F1 ATP synthase subunit delta [K02113]
  CWC46_13700: F0F1 ATP synthase subunit epsilon [K02114]
  atpC (CWC46_02555): F0F1 ATP synthase subunit epsilon [K02114]
  CWC46_13685: F0F1 ATP synthase subunit A [K02108]
  CWC46_02520: F0F1 ATP synthase subunit A [K02108]
  CWC46_13675: F0F1 ATP synthase subunit B [K02109]
  CWC46_02530: F0F1 ATP synthase subunit B [K02109]
  atpE (CWC46_13680): ATP synthase F0 subunit C [K02110]
  CWC46_02525: ATP synthase subunit C [K02110]
  CWC46_07135: inorganic diphosphatase [K01507; EC 3.6.1.1]
  ppk1 (CWC46_09595): polyphosphate kinase 1 [K00937; EC 2.7.4.1]

[Modules complete in this genome]
  Fumarate reductase, prokaryotes (M00150)
  Cytochrome bd ubiquinol oxidase (M00153)
  NADH:quinone oxidoreductase, prokaryotes (M00144)
  Succinate dehydrogenase, prokaryotes (M00149)
  Cytochrome o ubiquinol oxidase (M00417)
  F-type ATPase, prokaryotes and chloroplasts (M00157)
